RNA processing > RNA modification > histidine-tRNA maturation > histidine-tRNA guanylyltransferase (ICA)
Panicum hallii, MapMan bin assignment (PLAZA 5.0)

Identifier: 16.5.10.1
Parent bin: RNA processing > RNA modification > histidine-tRNA maturation

Genes assigned to this bin (1):
- Pahal.3G200400
